MapMan bin: Protein modification > targeting peptide maturation > plastid > stromal processing peptidase (SPP)
Species: Carica papaya
Database: MapMan bin assignment (PLAZA 5.0)
Identifier: 18.11.3.5
Parent bin: Protein modification > targeting peptide maturation > plastid

Genes assigned to this bin (1):
- Cpa.g.sc36.89
